D-mannose degradation

Organism: Brassica oleracea var. capitata
Source: Boleracea_capitataCyc enzyme list, placed on PMN pathways by enzyme name (computationally predicted pathway/genome database)

Identifier: MANNCAT-PWY
Pathway class: D-Mannose-Degradation
Linked pathways: β-D-fructofuranose 6-phosphate -> glycolysis II (from fructose 6-phosphate)
Evidence in the reference record: experimental

Summary (from the reference record of this pathway):
Note: The existence of this pathway has been computationally predicted in more than one plant species. The set of predicted target species can be identified by clicking on the computer icon in the upper right corner of the pathway page and reading the CURATOR11 references. Preliminary reviews by PMN curators, based on various criteria, indicate that the pathway might be relevant in the predicted target species. Nevertheless, experimental evidence to support the existence of this pathway in these species was not found through a literature scan. General Information: There is no convincing evidence for the occurence of free mannose in plants other than during the breakdown of reserve mannans of seeds and the storage mannans of certain vegetative organs. Release of free mannose from storage polymers requires the cooperative activity of α-glycosidases, β-mannanases and β-mannosidases (for review, see ). Nevertheless, D-mannose is a common constituent of carbohydrates and glycoproteins in the cell wall. Following a study of two hexokinases (HKs) in spinach (hexokinases I and II), which were shown to have very low apparent Km values for mannose and high mannokinase activity, it was postulated that those enzymes might contribute to an apparent lack of free mannose in green leaves. In general, mannose is transported into the cell and phosphorylated by HK with an efficiency comparable to glucose. However, the metabolism of α-D-mannose 6-phosphate by either hexose phosphate isomerase (as depicted in this pathway; EC 5.3.1.8) or hexose-6-phosphate dehydrogenase is inefficient (for review, see [PMID 7827498]).

Steps:
1. an [HPr protein]-Nπ-phospho-L-histidine [in] + D-mannopyranose [out] => D-mannopyranose 6-phosphate [in] + an [HPr]-L-histidine [in] (EC 2.7.1.191; TRANS-RXN-165; location: inner membrane (sensu Gram-negative Bacteria))
   no enzyme is linked to this step in the database
2. D-mannopyranose 6-phosphate <=> β-D-fructofuranose 6-phosphate (EC 5.3.1.8; MANNPISOM-RXN)
   enzyme: mannose-6-phosphate isomerase, encoded by Bol009377

Genes (1): Bol009377
